AMP biosynthesis via de novo pathway in Roseibium album

Class: Purine metabolism. Proteins placed by automatic annotation (unreviewed entries).

Sub-pathway: AMP from IMP
Step 1 of 2: adenylosuccinate synthase (EC 6.3.4.4). Genes: purA (LA5096_02916, A0A0M6Z3U8)
  IMP + L-aspartate + GTP = N(6)-(1,2-dicarboxyethyl)-AMP + GDP + phosphate + 2 H(+) [RHEA:15753]
Step 2 of 2: adenylosuccinate lyase (EC 4.3.2.2). Genes: purB (LA5096_00456, A0A0M6ZQU2)
  N(6)-(1,2-dicarboxyethyl)-AMP = fumarate + AMP [RHEA:16853]
  (2S)-2-[5-amino-1-(5-phospho-beta-D-ribosyl)imidazole-4-carboxamido]succinate = 5-amino-1-(5-phospho-beta-D-ribosyl)imidazole-4-carboxamide + fumarate [RHEA:23920]
